1,4-dihydroxy-2-naphthoate biosynthesis in Microbacterium sorbitolivorans

Class: Quinol/quinone metabolism. Proteins placed by automatic annotation (unreviewed entries).

Sub-pathway: 1,4-dihydroxy-2-naphthoate from chorismate
Step 2 of 7: 2-succinyl-5-enolpyruvyl-6-hydroxy-3-cyclohexene-1-carboxylic-acid synthase (EC 2.2.1.9). Genes: menD (DTO57_10260, A0A367XY59)
  isochorismate + 2-oxoglutarate + H(+) = 5-enolpyruvoyl-6-hydroxy-2-succinyl-cyclohex-3-ene-1-carboxylate + CO2 [RHEA:25593]
Step 4 of 7: o-succinylbenzoate synthase (EC 4.2.1.113). Genes: menC (DTO57_10295, A0A367XZ38)
  (1R,6R)-6-hydroxy-2-succinyl-cyclohexa-2,4-diene-1-carboxylate = 2-succinylbenzoate + H2O [RHEA:10196]
Step 6 of 7: 1,4-dihydroxy-2-naphthoyl-CoA synthase (EC 4.1.3.36). Genes: menB (DTO57_10290, A0A367XYR1)
  2-succinylbenzoyl-CoA + H(+) = 1,4-dihydroxy-2-naphthoyl-CoA + H2O [RHEA:26562]
